Organism: Hufsiella arboris. Proteins placed by automatic annotation (unreviewed entries).

Sub-pathway: 7,8-diaminononanoate from 8-amino-7-oxononanoate (SAM route)
Step 1 of 1: adenosylmethionine--8-amino-7-oxononanoate transaminase (EC 2.6.1.62). Genes: bioA (GS399_14635, A0A7K1YC86)
  (8S)-8-amino-7-oxononanoate + S-adenosyl-L-methionine = S-adenosyl-4-methylsulfanyl-2-oxobutanoate + (7R,8S)-7,8-diammoniononanoate [RHEA:16861]

Sub-pathway: biotin from 7,8-diaminononanoate
Step 1 of 2: dethiobiotin synthase (EC 6.3.3.3). Genes: bioD (GS399_06630, A0A7K1Y7T6)
  (7R,8S)-7,8-diammoniononanoate + CO2 + ATP = (4R,5S)-dethiobiotin + ADP + phosphate + 3 H(+) [RHEA:15805]
  (7R,8S)-8-amino-7-(carboxyamino)nonanoate + ATP = (4R,5S)-dethiobiotin + ADP + phosphate + H(+) [RHEA:63684]
Step 2 of 2: biotin synthase (EC 2.8.1.6). Genes: bioB (GS399_04285, A0A7K1Y7Z7)
  (4R,5S)-dethiobiotin + (sulfur carrier)-SH + 2 reduced [2Fe-2S]-[ferredoxin] + 2 S-adenosyl-L-methionine = (sulfur carrier)-H + biotin + 2 5'-deoxyadenosine + 2 L-methionine + 2 oxidized [2Fe-2S]-[ferredoxin] [RHEA:22060]

Pathway: biotin biosynthesis (cofactor biosynthesis) in Hufsiella arboris.
